Protein homeostasis > ubiquitin-proteasome system > membrane-associated protein degradation > CDC48-NPL4-UFD1 chaperone complex > platform ATPase component CDC48
Secale cereale, MapMan bin assignment (PLAZA 5.0)

Identifier: 19.2.4.1.1
Parent bin: Protein homeostasis > ubiquitin-proteasome system > membrane-associated protein degradation > CDC48-NPL4-UFD1 chaperone complex

Genes assigned to this bin (13):
GWHGASIY002366, GWHGASIY002606, GWHGASIY002607, GWHGASIY002935, GWHGASIY009598, GWHGASIY011848, GWHGASIY014376, GWHGASIY017324, GWHGASIY025074, GWHGASIY026427, GWHGASIY037930, GWHGASIY037932, GWHGASIY039689
